Organism: Anoxybacillus flavithermus. Proteins placed by automatic annotation (unreviewed entries).

Sub-pathway: heme A from heme O
Step 1 of 1: heme a synthase (EC 1.17.99.9). Genes: ctaA (TAF16_0700, A0A178TJ98)
  Fe(II)-heme o + 2 A + H2O = Fe(II)-heme a + 2 AH2 [RHEA:63388]

Pathway: heme A biosynthesis (porphyrin-containing compound metabolism) in Anoxybacillus flavithermus.
